Regulon: LOC104106785 targets (part 1 of 2)
Species: Nicotiana tomentosiformis
Database: PlantRegMap

Genes with the motif in their promoter (2413):
LOC104102422, LOC104110610, LOC104116686, LOC104087132, LOC104111403, LOC104089791, LOC104115447, LOC104101507, LOC104094460, LOC104107854, LOC104120834, LOC104104765, LOC104091146, LOC104086472, LOC104086025, LOC104107602, LOC104112908, LOC104101667, LOC104104330, LOC104087582, LOC104103917, LOC104116986, LOC104084964, LOC104090336, LOC104091852,
LOC104097263, LOC104107758, LOC104091091, LOC104119354, LOC104119723, LOC104095203, LOC104088505, LOC104120699, LOC104115039, LOC104093126, LOC104090145, LOC104113193, LOC104098463, LOC104092036, LOC104107953, LOC104106196, LOC104101124, LOC104089681, TRNAG-UCC, LOC104121490, LOC104118707, LOC104107928, LOC104111801, LOC104104202, LOC104096598,
LOC104105747, LOC104086397, LOC104087751, LOC104120797, LOC104107316, LOC104085776, LOC104094035, LOC104113207, LOC104092946, LOC104084798, LOC104108750, LOC104119711, LOC104108121, LOC104115991, LOC104107884, LOC104110540, LOC104108770, LOC104109947, LOC104100700, LOC104104607, LOC104095433, LOC104102024, LOC104096324, LOC104108688, LOC104119248,
LOC104111715, LOC104092821, LOC104095728, LOC104104014, LOC104101631, LOC104099424, LOC104093397, LOC104087973, LOC104091642, LOC104107449, LOC104098555, LOC104084801, LOC104096314, LOC104093094, LOC104092960, LOC104098788, LOC104094746, LOC104086653, LOC104108481, LOC104116579, LOC104085549, LOC104100542, LOC104094997, LOC104102820, LOC104104153,
LOC104088875, LOC104091253, LOC104094859, LOC104111646, LOC104098730, LOC104112817, LOC104119588, LOC104084820, LOC104100941, LOC104117768, LOC104115255, LOC104099853, LOC104101219, LOC104104687, LOC104099525, LOC104085891, LOC104114603, LOC104091240, LOC104116660, LOC104120093, LOC104102108, LOC104097372, LOC104117636, LOC104108664, LOC104098109,
LOC104112628, LOC104089276, LOC104091490, LOC104104333, LOC104088716, LOC104114915, LOC104113457, LOC104095683, LOC104085255, LOC104120862, LOC104098237, LOC104091491, LOC104112570, LOC104096222, LOC104086241, LOC104098428, LOC104095406, LOC104099971, LOC104097963, LOC104096803, LOC104119105, LOC104110304, LOC104112262, LOC104113712, LOC104105982,
LOC104098435, LOC104116316, LOC104103682, LOC104093254, LOC104089262, LOC104085750, LOC104092182, LOC104114758, LOC104111215, LOC104095737, LOC104110973, LOC104086288, LOC104100198, LOC104091154, LOC104091570, LOC104099470, TRNAD-GUC, LOC104091767, LOC104120086, LOC104116329, LOC104098004, LOC104102175, LOC104109808, LOC104118270, LOC104092812,
LOC104111719, LOC104089346, LOC104115630, LOC104108745, LOC104116445, LOC104084626, LOC104092662, TRNAS-CGA, LOC104115414, LOC104093505, LOC104121244, LOC104098339, LOC104087322, LOC104115194, LOC104109999, LOC104093563, LOC104118251, LOC104100168, LOC104102965, LOC104116180, LOC104091308, LOC104093876, LOC104108802, LOC104118211, LOC104087226,
LOC104092527, TRNAL-UAG, LOC104093864, LOC104096320, LOC104104154, LOC104085320, LOC104089073, LOC104103064, LOC104089199, LOC104102200, LOC104120929, LOC104107173, LOC104096833, LOC104090112, LOC104118255, LOC104087141, LOC104113538, LOC104094865, LOC104095304, LOC104119029, LOC104110841, LOC104104969, LOC104104213, LOC104117291, LOC104092251,
LOC104118785, LOC104118426, LOC104115914, LOC104087579, LOC104086053, LOC104106379, LOC104100526, LOC104112172, LOC104107192, LOC104096589, LOC104096397, LOC104111231, LOC104095497, LOC104101898, LOC104119948, LOC104115686, LOC104105714, LOC104089760, LOC104092904, LOC104095201, LOC104102697, LOC104092021, TRNAR-CCU, LOC104088134, LOC104099670,
LOC104094181, LOC104100049, LOC104121045, LOC104111678, LOC104104203, LOC104103038, LOC104099976, LOC104104648, LOC104116911, LOC104109336, LOC104101615, LOC104103523, LOC104094084, LOC104087232, LOC104120306, LOC104102889, LOC104088985, LOC104120922, LOC104103971, LOC104099390, LOC104086850, LOC104110416, LOC104094426, LOC104092897, LOC104108575,
LOC104098645, LOC104084695, LOC104091681, LOC104094920, LOC104101082, LOC104099914, LOC104114760, LOC104095421, LOC104088469, LOC104099593, LOC104109735, LOC104091445, LOC104084690, LOC104098232, LOC104089688, LOC104092417, LOC104108989, LOC104104101, LOC104087619, LOC104092195, LOC104086462, LOC104085323, LOC104117566, LOC104113073, LOC104086688,
LOC104112045, LOC104106624, LOC104097265, LOC104115173, LOC104109123, LOC104102031, LOC104107990, LOC104116103, LOC104093811, LOC104094040, LOC104100565, LOC104107210, LOC104102882, LOC104117608, LOC104106647, LOC104119325, LOC104113800, LOC104097620, LOC104092142, LOC104097113, LOC104112454, LOC104099863, LOC104096664, LOC104087025, LOC104098637,
LOC104121299, LOC104103011, LOC104109937, LOC104085292, LOC104113552, LOC104106993, LOC104099013, LOC104118873, LOC104103078, LOC104097638, LOC104094340, LOC104110199, LOC104118669, LOC104121156, LOC104119020, LOC104117067, LOC104092855, LOC104107348, LOC104087402, LOC104116744, LOC104120006, LOC104094851, LOC104111132, LOC104117148, LOC104103925,
LOC104090756, LOC104116580, LOC104100418, LOC104097321, LOC104098368, LOC104089452, LOC104110729, LOC104093760, LOC104084802, LOC104114077, LOC104091580, LOC104092871, LOC104097053, LOC104094833, LOC104094407, LOC104117578, LOC104088847, LOC104109054, LOC104087902, LOC104119043, LOC104094309, LOC104107625, LOC104114090, LOC104106667, LOC104115143,
LOC104096780, LOC104095021, LOC104115405, LOC104085337, LOC104085895, LOC104107817, LOC104116919, LOC104096932, LOC104113353, LOC104121091, LOC104101583, LOC104093387, LOC104088924, LOC104108931, LOC104106090, LOC104103836, LOC104108058, LOC104110917, LOC104092699, LOC104101374, LOC104115465, LOC104108756, LOC104109475, LOC104105958, LOC104115398,
LOC104097715, LOC104094630, LOC104108024, LOC104107289, LOC104096657, LOC104112321, LOC104117659, LOC104111319, LOC104108868, LOC104091189, LOC104115023, LOC104101023, LOC104111278, LOC104101643, LOC104117489, LOC104102307, LOC104118206, LOC104105309, LOC104119796, LOC104087609, LOC104087241, LOC104100801, LOC104096393, LOC104119213, LOC104103189,
LOC104087681, LOC104110273, LOC104096588, LOC104087382, LOC104092733, LOC104085187, LOC104107742, LOC104119994, LOC104106513, LOC104090640, LOC104104501, LOC104104210, LOC104113723, LOC104118688, LOC104086700, LOC104087719, LOC104095207, LOC104098080, LOC104112832, LOC104107906, LOC104109802, LOC104121585, LOC104110271, LOC104114720, LOC104103063,
LOC104089944, LOC104109844, LOC104112447, LOC104084984, LOC104090420, LOC104115056, LOC104112613, LOC104093484, LOC104105148, LOC104117856, LOC104117420, LOC104103826, LOC104119659, LOC104114068, LOC104098006, LOC104093009, LOC104102225, LOC104097449, LOC104109489, LOC104109435, LOC104107189, LOC104111219, LOC104096860, LOC104097327, LOC104119343,
LOC104106466, LOC104087843, LOC104091432, LOC104094257, LOC104094978, LOC104107261, LOC104102919, LOC104095696, LOC104091937, LOC104121582, LOC104090047, LOC104090308, LOC104120903, LOC104103322, LOC104118696, LOC104094124, LOC104118070, LOC104116512, LOC104094473, LOC104108531, LOC104095766, LOC104107167, LOC104110868, LOC104102212, LOC104120425,
LOC104101936, LOC104091622, LOC104087890, LOC104114390, LOC104119381, LOC104106092, LOC104107153, LOC104090527, LOC104098951, LOC104089739, LOC104106230, LOC104096730, LOC104102246, LOC104085301, LOC104097468, LOC104120205, LOC104108972, LOC104110717, LOC104086372, LOC104092116, LOC104084511, LOC104112259, LOC104098293, LOC104095311, LOC104102097,
LOC104101550, LOC104088105, LOC104099123, LOC104088599, LOC104086883, LOC104092538, LOC104094949, LOC104111587, LOC104094916, LOC104121514, LOC104090429, LOC104102313, LOC104092725, LOC104098427, LOC104113356, LOC104105738, LOC104095251, LOC104088759, LOC104098673, LOC104108254, LOC104100252, LOC104101552, LOC104111347, LOC104116820, LOC104108705,
LOC104093376, LOC104111281, LOC104097532, LOC104102956, LOC104084765, LOC104118543, LOC104093400, LOC104116233, LOC104109104, LOC104084848, LOC104089912, LOC104117439, LOC104087827, LOC104096207, LOC104118285, LOC104091164, LOC104088510, LOC104089580, LOC104119696, rps12, LOC104087618, LOC104087615, LOC104105237, LOC104088133, LOC104106682,
LOC104093025, LOC104113297, LOC104115691, LOC104085886, LOC104111303, LOC104103749, LOC104087630, LOC104097104, LOC104086552, LOC104120245, LOC104110624, LOC104120264, LOC104119327, LOC104099671, LOC104086841, LOC104112434, LOC104090881, LOC104086099, LOC104112016, LOC104109529, LOC104102475, LOC104088191, LOC104105593, LOC104089746, LOC104102281,
LOC104087870, LOC104100272, LOC104087536, LOC104091140, LOC104114993, LOC104092190, LOC104110778, LOC104109122, LOC104087393, LOC104119002, LOC104097961, LOC104101314, LOC104111798, LOC104093013, LOC104118119, LOC104101488, LOC104115788, LOC104103690, LOC104094277, LOC104112053, LOC104092607, LOC104091954, LOC104113925, LOC104104249, LOC104090782,
LOC104099291, LOC104115843, LOC104109411, LOC104100652, LOC104117934, LOC104104148, LOC104119143, LOC104091219, LOC104085559, LOC104115521, LOC104103794, LOC104116535, LOC104099019, LOC104114234, LOC104096634, LOC104101189, LOC104119061, LOC104112862, LOC104089471, LOC104095834, LOC104120509, LOC104090005, LOC104102809, LOC104108113, LOC104117966,
LOC104109058, LOC104084849, LOC104109456, LOC104089093, LOC104115859, LOC104114489, LOC104085612, LOC104105891, LOC104099130, LOC104120481, LOC104093670, LOC104112573, LOC104119284, LOC104107307, LOC104099176, LOC104112948, LOC104097806, LOC104111773, LOC104121683, LOC104113916, LOC104101510, LOC104099832, LOC104087576, LOC104093226, LOC104096318,
LOC104111119, LOC104111594, LOC104092622, LOC104111782, LOC104100304, LOC104094954, LOC104084634, LOC104097878, LOC104113684, LOC104100530, LOC104112196, LOC104095679, LOC104119521, LOC104097870, LOC104097105, LOC104084883, LOC104117105, LOC104085901, LOC104097815, LOC104118700, LOC104092462, LOC104104329, LOC104117253, LOC104100624, LOC104090159,
LOC104098085, TRNAR-UCG, LOC104093108, LOC104118097, LOC104114045, LOC104093404, LOC104092573, LOC104090797, LOC104117665, LOC104113645, LOC104089335, LOC104118683, LOC104120214, LOC104104651, LOC104094752, LOC104102913, LOC104098191, LOC104095227, LOC104110310, LOC104102507, LOC104120327, LOC104103921, LOC104115348, LOC104091599, LOC104114678,
LOC104110526, LOC104121044, LOC104104556, LOC104101232, LOC104087080, LOC104111658, NitoCp085, LOC104086381, LOC104087598, LOC104113447, LOC104103016, LOC104091039, LOC104114444, LOC104101420, LOC104092807, LOC104113887, LOC104112215, LOC104095763, LOC104086748, LOC104120455, LOC104111035, LOC104106680, LOC104091914, LOC104105308, LOC104089451,
TRNAC-GCA, LOC104116527, LOC104090003, LOC104097557, LOC104101697, LOC104116456, LOC104091800, LOC104120590, LOC104098274, LOC104119879, LOC104090623, LOC104091814, LOC104085835, LOC104105622, LOC104098074, LOC104092447, LOC104096849, LOC104105859, LOC104109320, LOC104088709, LOC104105278, TRNAN-GUU, LOC104116049, LOC104117045, LOC104117210,
LOC104120382, LOC104109237, LOC104092865, LOC104121447, LOC104088987, LOC104099163, LOC104106033, LOC104087912, LOC104102775, LOC104115603, LOC104099362, LOC104106035, LOC104089141, LOC104117394, LOC104121701, LOC104120203, LOC104119687, LOC104085800, LOC104118235, LOC104090863, LOC104102412, LOC104091036, LOC104116581, LOC104110294, LOC104084665,
LOC104086070, LOC104090601, LOC104118672, LOC104110082, LOC104095848, LOC104089250, LOC104106580, LOC104091879, LOC104102594, LOC104121453, LOC104111575, LOC104100654, LOC104090827, LOC104110060, LOC104107028, LOC104087661, LOC104104902, LOC104084794, LOC104101083, LOC104101429, LOC104095097, LOC104091610, LOC104108642, LOC104109305, LOC104097435,
LOC104099198, LOC104109364, LOC104094382, LOC104100042, LOC104095899, LOC104096628, LOC104112374, LOC104115434, LOC104088878, rrn5, LOC104116648, LOC104117820, LOC104090651, LOC104112549, LOC104113543, LOC104097891, LOC104104459, LOC104095380, LOC104093243, LOC104108429, LOC104087664, LOC104102308, LOC104104594, LOC104085813, LOC104104529,
LOC104091433, LOC104104304, LOC104117296, LOC104086975, LOC104094234, LOC104119351, LOC104105547, LOC104121057, LOC104103701, LOC104095383, LOC104109275, LOC104087864, LOC104092211, LOC104087825, LOC104120161, LOC104098689, LOC104089366, LOC104091335, LOC104120390, LOC104103140, LOC104109020, LOC104107710, LOC104093625, LOC104101912, LOC104103604,
LOC104092304, LOC104102798, LOC104103056, LOC104090606, LOC104094599, LOC104105722, LOC104087065, LOC104094710, rrn4.5, LOC104093889, LOC104093834, LOC104087735, LOC104113302, LOC104109858, LOC104087840, LOC104114194, LOC104096934, LOC104121370, LOC104086111, LOC104086007, LOC104107137, LOC104091592, LOC104103535, LOC104098431, LOC104089940,
LOC104088364, LOC104104149, LOC104111732, LOC104101089, LOC104106155, LOC104095458, LOC104118065, LOC104088632, LOC104113128, LOC104092115, LOC104118835, LOC104112304, LOC104098911, LOC104118236, LOC104117553, LOC104104900, LOC104121125, LOC104105058, LOC104106414, LOC104110072, LOC104100886, LOC104116145, LOC104092696, LOC104098983, LOC104105623,
LOC104094117, LOC104106523, LOC104097044, LOC104102042, LOC104102681, LOC104105281, LOC104116613, LOC104095523, LOC104121103, LOC104087716, LOC104104970, LOC104108487, LOC104085685, TRNAI-AAU, LOC104102471, LOC104098092, LOC104090761, LOC104102440, LOC104092292, LOC104111455, LOC104092360, LOC104101324, LOC104099228, LOC104107609, LOC104096121,
LOC104103684, LOC104107830, LOC104114524, LOC104106148, LOC104121362, LOC104117467, LOC104098438, LOC104097931, LOC104107245, LOC104103872, LOC104090292, LOC104086882, LOC104115197, LOC104117261, LOC104092683, LOC104121078, LOC104099187, LOC104096033, LOC104120775, LOC104096337, LOC104098581, LOC104112593, LOC104100825, LOC104114750, LOC104119737,
LOC104095509, LOC104100471, LOC104116257, LOC104095059, LOC104106422, LOC104115041, LOC104116086, LOC104088260, LOC104119685, LOC104097361, LOC104086348, LOC104100354, LOC104116152, LOC104084643, LOC104110467, LOC104105476, LOC104115044, LOC104091993, LOC104118082, LOC104100556, LOC104121639, LOC104113541, LOC104119454, LOC104121617, LOC104111720,
LOC104098436, LOC104088356, LOC104110552, LOC104114674, LOC104110760, LOC104111784, LOC104099404, LOC104111283, LOC104118706, LOC104113834, LOC104111199, LOC104097343, LOC104088303, LOC104103215, LOC104105167, LOC104118953, TRNAW-CCA, LOC104089437, LOC104105721, LOC104099867, LOC104110909, LOC104090843, LOC104099094, LOC104100560, LOC104092613,
LOC104105631, LOC104086313, LOC104098449, LOC104117641, LOC104087037, LOC104111076, LOC104088963, LOC104120528, LOC104098753, LOC104107457, LOC104114740, LOC104120330, LOC104098687, LOC104107887, LOC104089645, LOC104085966, LOC104105820, LOC104095444, LOC104094588, LOC104087258, LOC104114415, LOC104093561, LOC104085029, LOC104111970, LOC104119331,
LOC104110451, LOC104091011, LOC104100679, LOC104086589, LOC104101226, LOC104093309, LOC104110722, LOC104121504, LOC104093435, LOC104118588, LOC104113743, LOC104101950, LOC104085071, LOC104114312, LOC104111216, LOC104104821, LOC104087778, NitoCp106, LOC104089420, LOC104088325, LOC104088152, LOC104120542, LOC104096715, LOC104097196, LOC104105717,
LOC104120993, LOC104089097, LOC104114182, LOC104097272, LOC104104011, LOC104104338, LOC104107704, LOC104100360, LOC104088723, LOC104112897, LOC104091443, LOC104118806, LOC104110095, LOC104085990, LOC104112952, LOC104093791, LOC104113013, LOC104087766, LOC104105386, LOC104114843, LOC104102835, LOC104096606, LOC104085614, LOC104084704, LOC104096582,
LOC104087020, LOC104103144, LOC104105471, LOC104106847, LOC104100523, LOC104116753, TRNAM-CAU, LOC104106166, LOC104095771, LOC104110444, LOC104087950, LOC104112642, LOC104115441, LOC104090856, LOC104101187, LOC104091102, LOC104090989, LOC104116566, LOC104100481, LOC104097118, LOC104112728, LOC104106749, LOC104103087, LOC104093607, LOC104100497,
LOC104088786, LOC104099344, LOC104093717, LOC104086226, LOC104102135, LOC104091927, LOC104099937, LOC104101048, LOC104118292, LOC104113153, LOC104097859, LOC104115082, psaB, LOC104104618, LOC104120553, LOC104108746, LOC104093319, TRNAL-CAA, LOC104118079, LOC104117237, LOC104090013, LOC104096805, LOC104100643, LOC104090043, LOC104101827,
LOC104085581, LOC104110202, LOC104102461, LOC104108873, LOC104102762, LOC104110130, LOC104104957, LOC104102614, LOC104093865, LOC104115253, LOC104119101, LOC104115144, LOC104105443, LOC104114004, LOC104098300, LOC104115796, LOC104101042, LOC104098993, LOC104107644, LOC104110176, LOC104100050, LOC104110186, LOC104088687, TRNAV-AAC, LOC104105208,
LOC104118786, LOC104100000, LOC104118308, LOC104102137, LOC104094014, LOC104115549, LOC104102756, LOC104107598, LOC104088710, LOC104087048, LOC104120345, LOC104094524, LOC104104995, LOC104111625, LOC104115190, LOC104098795, LOC104105875, LOC104099766, LOC104117620, LOC104101500, LOC104114382, LOC104097968, LOC104090296, LOC104102190, LOC104099059,
LOC104092532, LOC104091561, LOC104106314, LOC104084707, LOC104105198, LOC104109952, LOC104099250, LOC104118724, LOC104100815, LOC104091506, LOC104094695, LOC104093943, LOC104112970, LOC104084523, LOC104116042, LOC104087884, LOC104113064, LOC104118540, LOC104096858, LOC104120558, LOC104098282, LOC104089197, LOC104102351, LOC104109532, LOC104085366
